Organism: Chryseobacterium elymi. Proteins placed by automatic annotation (unreviewed entries).

Sub-pathway: XMP from IMP
Step 1 of 1: IMP dehydrogenase (EC 1.1.1.205). Genes: guaB (DRF60_19610, A0A3D9D5D3)
  IMP + NAD(+) + H2O = XMP + NADH + H(+) [RHEA:11708]

Pathway: XMP biosynthesis via de novo pathway (purine metabolism) in Chryseobacterium elymi.
